One subsystem of EMBL GEMs Nitratireductor soli ZZ 1, a genome-scale metabolic model of Nitratireductor soli ZZ 1: 91 reactions and 91 genes.
The model file names no subsystems; reactions are grouped by the subsystem or pathway that their identifiers have in BiGG, VMH, KEGG or MetaCyc, so a group may be only a fragment of its pathway.

- H2O + 2-Hydroxyhepta-2-4-dienedioate => 2,4-Dihydroxyhept-2-enedioate in the cytosol. 2hh24dd hydratase, encoded by WP_048645698.1.
- 2,4-Dihydroxyhept-2-enedioate => Pyruvate + Succinic semialdehyde in the cytosol. 2,4-dihydroxyhept-2-ene-1,7-dioic acid aldolase (EC 4.1.2.52), encoded by WP_048645697.1.
- 2-Dehydro-3-deoxy-D-galactonate 6-phosphate <=> Glyceraldehyde 3-phosphate + Pyruvate in the cytosol. 2-dehydro-3-deoxy-6-phosphogalactonate aldolase (EC 4.1.2.55), encoded by WP_087587044.1.
- D-Tagatose 1,6-biphosphate <=> Dihydroxyacetone phosphate + Glyceraldehyde 3-phosphate in the cytosol. Tagatose-bisphosphate aldolase (EC 4.1.2.40), no gene assigned.
- Dihydroxyacetone phosphate + H2O => Dihydroxyacetone + Phosphate in the cytosol. Alkaline phosphatase (EC 3.1.3.2), encoded by WP_048648985.1.
- Glycerol 3-phosphate + NADP+ <=> Dihydroxyacetone phosphate + H+ + NADPH in the cytosol. Glycerol-3-phosphate dehydrogenase (NADP) (EC 1.1.1.94), encoded by WP_048644994.1.
- Methylisocitrate <=> Pyruvate + Succinate in the cytosol. Methylisocitrate lyase (EC 4.1.3.30), encoded by WP_048646853.1.
- Succinyl-CoA + 3-Methylbutanoic acid <=> Succinate + Isovaleryl-CoA in the cytosol. 3-oxoacid CoA-transferase (Succinyl-CoA: 3-methylbutanoate), no gene assigned.
- 4-Methyl-2-oxopentanoate + CoA + Ferredoxin (oxidized form 4:2) <=> CO2 + H+ + Isovaleryl-CoA + Ferredoxin (reduced form 4:2) in the cytosol. 4-methyl-2-oxopentaoate dehydrogenase (ferredoxin), no gene assigned.
- 2-Oxobutanoate + CoA + Ferredoxin (oxidized form 4:2) <=> CO2 + H+ + Propanoyl-CoA + Ferredoxin (reduced form 4:2) in the cytosol. Pyruvate synthase, no gene assigned.
- (S)-3-Methyl-2-oxopentanoate + CoA + Ferredoxin (oxidized form 4:2) <=> CO2 + H+ + 2-Methylbutanoyl-CoA + Ferredoxin (reduced form 4:2) in the cytosol. 3-methyl-2-oxopentanoate dehydrogenase (ferredoxin), no gene assigned.
- H2O + Oxaloacetate + Propanoyl-CoA => 2-Methylcitrate + CoA + H+ in the cytosol. 2-methylcitrate synthase (EC 2.3.3.5), no gene assigned.
- 2-Methylcitrate => Cis-2-Methylaconitate + H2O in the cytosol. 2-methylcitrate dehydratase (EC 4.2.1.79), no gene assigned.
- Cis-2-Methylaconitate + H2O <=> Methylisocitrate in the cytosol. 2-methylisocitrate dehydratase (EC 4.2.1.99), encoded by WP_048647312.1.
- 5-Dehydro-D-gluconate + H+ + NADPH <=> D-Gluconate + NADP+ in the cytosol. 5-dehydro-D-gluconate reductase (EC 1.1.1.69), encoded by WP_048645065.1 or WP_048645870.1.
- D-Ribulose 5-phosphate <=> D-Arabinose 5-phosphate in the cytosol. Arabinose-5-phosphate isomerase (EC 5.3.1.13), encoded by WP_048647478.1.
- ATP + CoA + Propionate (n-C3:0) => ADP + Phosphate + Propanoyl-CoA in the cytosol. Acetate-CoA ligase (ADP-forming) (EC 6.2.1.13), encoded by WP_048644820.1.
- N-acetylmuramate 6-phosphate + H2O => N-Acetyl-D-glucosamine 6-phosphate + D-Lactate in the cytosol. N-acetylmuramate 6-phosphate hydrolase (EC 4.2.1.126), encoded by WP_048645410.1.
- N-Acetyl-D-glucosamine 6-phosphate + H2O => Acetate + D-Glucosamine 6-phosphate in the cytosol. N-acetylglucosamine-6-phosphate deacetylase (EC 3.5.1.25), encoded by WP_048645716.1 or WP_048646868.1.
- D-Glucosamine 6-phosphate + H2O => D-Fructose 6-phosphate + Ammonium in the cytosol. Glucosamine-6-phosphate deaminase (EC 3.5.99.6), encoded by WP_082143658.1.
- N-Acetyl-D-mannosamine 6-phosphate <=> N-Acetyl-D-glucosamine 6-phosphate in the cytosol. N-acetylmannosamine 6-phosphate epimerase (EC 5.1.3.9), encoded by WP_082143671.1.
- N-Acetylneuraminate => N-Acetyl-D-mannosamine + Pyruvate in the cytosol. N-Acetylneuraminate lyase (EC 4.1.3.3), encoded by WP_048647124.1.
- N-Acetyl-D-mannosamine + ATP => N-Acetyl-D-mannosamine 6-phosphate + ADP + H+ in the cytosol. N-acetyl-D-mannosamine kinase (EC 2.7.1.60), encoded by WP_082143660.1.
- D-Glyceraldehyde + H+ + NADH <=> Glycerol + NAD+ in the cytosol. Alcohol dehydrogenase (glycerol) (EC 1.1.1.72), encoded by WP_048646635.1 or WP_048646846.1.
- ATP + Glycerol => ADP + Glycerol 3-phosphate + H+ in the cytosol. Glycerol kinase (EC 2.7.1.30), encoded by WP_048646243.1.
- NAD+ + Butanol <=> Butanal + H+ + NADH in the cytosol. Alcohol dehydrogenase (butanol) (EC 1.1.1, 1.1.1.-), encoded by WP_048646846.1.
- Butanal + H2O + NAD+ => Butyrate (n-C4:0) + 2 H+ + NADH in the cytosol. Aldehyde dehydrogenase (butanal, NAD), encoded by WP_048646910.1.
- H2O + NAD+ + Phenylacetaldehyde <=> 2 H+ + NADH + Phenylacetic acid in the cytosol. Aldehyde dehydrogenase (phenylacetaldehyde, NAD) (EC 1.2.1.5), encoded by WP_087587086.1.
- ATP + CoA + Phenylacetic acid => AMP + Phenylacetyl-CoA + Diphosphate in the cytosol. Phenylacetate-CoA ligase (EC 6.2.1.30), encoded by WP_048647461.1 or WP_048648172.1.
- H+ + NADPH + O2 + Phenylacetyl-CoA => H2O + NADP+ + Ring 1,2-epoxyphenylacetyl-CoA in the cytosol. Ring 1,2-phenylacetyl-CoA epoxidase (NADPH), no gene assigned.
- Ring 1,2-epoxyphenylacetyl-CoA <=> 2-oxepin-2(3H)-ylideneacetyl-CoA in the cytosol. Ring 1,2-epoxyphenylacetyl-CoA isomerase (oxepin-CoA forming), encoded by WP_048645225.1.
- 2-oxepin-2(3H)-ylideneacetyl-CoA + 2 H2O + NADP+ => 3-oxo-5,6-dehydrosuberyl-CoA + 2 H+ + NADPH in the cytosol. Oxepin-CoA hydrolase/ 3-oxo-5,6-dehydrosuberyl-CoA semialdehyde dehydrogenase (NADP+), encoded by WP_048648079.1.
- 3-oxo-5,6-dehydrosuberyl-CoA + CoA => 2,3-dehydroadipyl-CoA + Acetyl-CoA in the cytosol. 3-oxo-5,6-dehydrosuberyl-CoA thiolase (EC 2.3.1.223), encoded by WP_048645225.1 and WP_048646874.1.
- 2,3-dehydroadipyl-CoA + H2O <=> (3S)-3-Hydroxyadipyl-CoA in the cytosol. 2,3-dehydroadipyl-CoA hydratase (EC 4.2.1.17), encoded by WP_048646490.1 or WP_087587035.1.
- (3S)-3-Hydroxyadipyl-CoA + NAD+ <=> H+ + NADH + 3-Oxoadipyl-CoA in the cytosol. 3-hydroxyadipyl-CoA dehydrogenase (NAD+) (EC 1.1.1.35), no gene assigned.
- Acetyl-CoA + Hexanoate (n-C6:0) => Acetate + Hexanoyl-CoA (n-C6:0CoA) in the cytosol. Acetyl-CoA:hexanoate-CoA transferase (EC 2.8.3.8), no gene assigned.
- Allantoate + 2 H+ + 2 H2O => CO2 + 2 Ammonium + (-)-Ureidoglycolate in the cytosol. Allantoate amidohydrolase (EC 3.5.3.9), encoded by WP_048646720.1.
- D Arabinose <=> D-Ribulose in the cytosol. L-fucose isomerase (EC 5.3.1.3), encoded by WP_048645531.1.
- H2O + Cyclic diguanosine monophosphate => H+ + 5-Phosphoguanylyl(3->5)guanosine in the cytosol. 3,5-cyclic-nucleotide phosphodiesterase, encoded by WP_048645110.1 or WP_048645286.1 or WP_048648050.1 or WP_048648443.1.
- Cytidine + H2O => Cytosine + D-Ribose in the cytosol. Cytidine hydrolase (EC 3.2.2.8), encoded by WP_048645527.1 or WP_048647031.1.
- ATP + D-Ribose => ADP + H+ + Alpha-D-Ribose 5-phosphate in the cytosol. Ribokinase (EC 2.7.1.15), encoded by WP_048645476.1 or WP_048646372.1.
- Alpha-D-Ribose 1-phosphate <=> Alpha-D-Ribose 5-phosphate in the cytosol. Phosphopentomutase (EC 5.4.2, 5.4.2.2, 5.4.2.7), encoded by WP_048645520.1 or WP_048646076.1.
- ATP + Deoxyribose => 2-Deoxy-D-ribose 5-phosphate + ADP + H+ in the cytosol. Deoxyribokinase (EC 2.7.1.15), encoded by WP_048646372.1.
- 2-Deoxy-D-ribose 5-phosphate => Acetaldehyde + Glyceraldehyde 3-phosphate in the cytosol. Deoxyribose-phosphate aldolase (EC 4.1.2.4), encoded by WP_048647976.1.
- Acetaldehyde + H2O + NAD+ => Acetate + 2 H+ + NADH in the cytosol. Aldehyde dehydrogenase (acetaldehyde, NAD) (EC 1.2.1.5), encoded by WP_048644758.1 or WP_048645523.1 or WP_048645853.1 or WP_048646781.1 or WP_048646910.1 or WP_048647975.1.
- 2-Deoxy-D-ribose 1-phosphate <=> 2-Deoxy-D-ribose 5-phosphate in the cytosol. Phosphopentomutase 2 (deoxyribose) (EC 5.4.2.7), encoded by WP_048645520.1.
- D-tartrate => H2O + Oxaloacetate in the cytosol. D(-)-tartrate dehydratase (EC 4.2.1.81), encoded by WP_048645108.1.
- Formyl-CoA + Oxalate <=> Formate + Oxalyl-CoA in the cytosol. Formyl-CoA Transferase (EC 2.8.3.16), encoded by WP_048646798.1.
- ATP + Fructoselysine => ADP + Fructoselysine Phosphate + H+ in the cytosol. Fructoselysine Kinase, encoded by WP_048645710.1.
- Fructoselysine Phosphate + H2O <=> D-Glucose 6-phosphate + L-Lysine in the cytosol. Fructoselysine phosphate deglycase, encoded by WP_048645709.1.
- D-Glucose 1-phosphate <=> D-Glucose 6-phosphate in the cytosol. Phosphoglucomutase (EC 5.4.2.5), encoded by WP_048644749.1 or WP_048646054.1 or WP_048646076.1.
- Glycerol 2-phosphate + H2O => Glycerol + Phosphate in the cytosol. Glycerol-2-phosphate phosphatase (EC 3.1.3.19), encoded by WP_048645020.1.
- D-Galactarate => 5-Dehydro-4-deoxy-D-glucarate + H2O in the cytosol. Galactarate dehydratase (EC 4.2.1.42), encoded by WP_048645669.1.
- 5-Dehydro-4-deoxy-D-glucarate => 2-Hydroxy-3-oxopropanoate + Pyruvate in the cytosol. 5-dehydro-4-deoxyglucarate aldolase (EC 4.1.2.20), encoded by WP_048645697.1.
- 2-Hydroxy-3-oxopropanoate + H+ + NADH <=> (R)-Glycerate + NAD+ in the cytosol. Tartronate semialdehyde reductase (EC 1.1.1.60), encoded by WP_048648721.1.
- D-Galactonate => 2-Dehydro-3-deoxy-D-galactonate + H2O in the cytosol. Galactonate dehydratase (EC 4.2.1.6), encoded by WP_048648008.1 or WP_087587044.1.
- 2-Dehydro-3-deoxy-D-galactonate + ATP => 2-Dehydro-3-deoxy-D-galactonate 6-phosphate + ADP + H+ in the cytosol. 2-dehydro-3-deoxygalactonokinase (EC 2.7.1.58), encoded by WP_048645878.1.
- Galactitol 1-phosphate + NAD+ <=> H+ + NADH + D-Tagatose 6-phosphate in the cytosol. Galactitol-1-phosphate dehydrogenase (EC 1.1.1.251, 1.1.1.), encoded by WP_048647946.1.
- ATP + D-Tagatose 6-phosphate => ADP + H+ + D-Tagatose 1,6-biphosphate in the cytosol. Phosphofructokinase (EC 2.7.1.56), encoded by WP_048645189.1.
- D-Glucuronate <=> D-Fructuronate in the cytosol. Glucuronate isomerase (D-glucuronate) (EC 5.3.1.12), no gene assigned.
- D-Mannonate + NAD+ <=> D-Fructuronate + H+ + NADH in the cytosol. Mannonate oxidoreductase (EC 1.1.1.57), encoded by WP_048645722.1.
- H+ + Hydroxypyruvate + NADH => (R)-Glycerate + NAD+ in the cytosol. Hydroxypyruvate reductase (NADH) (EC 1.1.1.81), encoded by WP_048644873.1 or WP_048645329.1 or WP_048645351.1 or WP_048645665.1 or WP_082143758.1.
- H+ + Hydroxypyruvate + NADPH => (R)-Glycerate + NADP+ in the cytosol. Hydroxypyruvate reductase (NADPH) (EC 1.1.1.81), encoded by WP_048645329.1 or WP_048645351.1 or WP_082143758.1.
- Myo-Inositol + NADP+ <=> H+ + NADPH + 2-Inosose in the cytosol. Ketoinositol reductase, encoded by WP_048645896.1 or WP_048646861.1.
- H2O + L-Lactaldehyde + NAD+ => 2 H+ + L-Lactate + NADH in the cytosol. Lactaldehyde dehydrogenase (EC 1.2.1.22), encoded by WP_048646635.1 or WP_048646781.1 or WP_048646910.1 or WP_048647110.1.
- H+ + L-Lactaldehyde + NADH <=> (S)-Propane-1,2-diol + NAD+ in the cytosol. Lacaldehyde reductase (S-propane-1,2-diol forming) (EC 1.1.1.77), no gene assigned.
- H2O + Maltoheptaose => D-Glucose + Maltohexaose in the cytosol. Maltodextrin glucosidase (maltoheptaose) (EC 3.2.1.20), encoded by WP_087587108.1.
- H2O + Maltohexaose => D-Glucose + Maltopentaose in the cytosol. Maltodextrin glucosidase (maltohexaose) (EC 3.2.1.20), encoded by WP_087587108.1.
- H2O + Maltopentaose => D-Glucose + Maltotetraose in the cytosol. Maltodextrin glucosidase (maltopentaose) (EC 3.2.1.74), encoded by WP_087587108.1.
- H2O + Maltotetraose => D-Glucose + Maltotriose in the cytosol. Maltodextrin glucosidase (maltotetraose), encoded by WP_087587108.1.
- H2O + Maltotriose => D-Glucose + Maltose in the cytosol. Maltodextrin glucosidase (maltotriose) (EC 3.2.1.20), encoded by WP_087587108.1.
- Trehalose <=> Maltose in the cytosol. Maltose trehalose isomerase (EC 5.4.99.16), no gene assigned.
- Succinyl-CoA => (R)-Methylmalonyl-CoA in the cytosol. Methylmalonyl-CoA mutase (EC 5.4.99.2), encoded by (WP_048646097.1 and WP_048646146.1) or (WP_048646805.1 and WP_082143770.1).
- (R)-Methylmalonyl-CoA <=> (S)-Methylmalonyl-CoA in the cytosol. Methylmalonyl-CoA epimerase (EC 5.1.99.1), encoded by WP_048647603.1 or WP_048648425.1.
- D-Mannonate => 2-Dehydro-3-deoxy-D-gluconate + H2O in the cytosol. D-mannonate hydrolyase (EC 4.2.1.8), encoded by WP_048645723.1.
- 2-Dehydro-3-deoxy-D-gluconate + ATP => 2-Dehydro-3-deoxy-D-gluconate 6-phosphate + ADP + H+ in the cytosol. 2-dehydro-3-deoxygluconokinase (EC 2.7.1.45), encoded by WP_048644871.1.
- H2O + 2-Oxopent-4-enoate => 4-Hydroxy-2-oxopentanoate in the cytosol. 2-oxopent-4-enoate hydratase (EC 4.2.1.80), encoded by WP_048645698.1.
- 2-Phosphoglycolate + H2O => Glycolate + Phosphate in the cytosol. Phosphoglycolate phosphatase (EC 3.1.3.18), encoded by WP_048648738.1 or WP_082143743.1.
- D-Mannose 1-phosphate <=> D-Mannose 6-phosphate in the cytosol. Phosphomannomutase (EC 5.4.2.8), encoded by WP_048646076.1.
- H2O + D-Mannose 6-phosphate => D-Mannose + Phosphate in the cytosol. Mannose 6-phosphate phosphatase, encoded by WP_048648192.1.
- ATP + D-Mannose => ADP + H+ + D-Mannose 6-phosphate in the cytosol. Hexokinase (D-mannose:ATP) (EC 2.7.1.7), no gene assigned.
- H2O + Sucrose => D-Fructose + D-Glucose in the cytosol. Sucrose hydrolyzing enzyme (EC 3.2.1.48), encoded by WP_087587108.1.
- ATP + D-Fructose => ADP + D-Fructose 6-phosphate + H+ in the cytosol. Hexokinase (D-fructose:ATP) (EC 2.7.1.4), encoded by WP_048646081.1.
- UDPglucose <=> UDPgalactose in the cytosol. UDPglucose 4-epimerase (EC 5.1.3.2), encoded by WP_048645871.1 or WP_048646068.1 or WP_048648324.1 or WP_048649320.1.
- H2O + Uridine => D-Ribose + Uracil in the cytosol. Uridine hydrolase (EC 3.2.2.3), encoded by WP_048645527.1 or WP_048647031.1.
- D-Xylose <=> D-Xylulose in the cytosol. Xylose isomerase (EC 5.3.1.5), no gene assigned.
- ATP + D-Xylulose => ADP + H+ + D-Xylulose 5-phosphate in the cytosol. Xylulokinase (EC 2.7.1.17), encoded by WP_048645855.1.
- Gamma-glutamyl-gamma-butyraldehyde + H2O + NADP+ <=> Gamma-glutamyl-gamma aminobutyric acid + 2 H+ + NADPH in the cytosol. Gamma-glutamyl-gamma aminobutyric acid dehydrogenase (EC 1.2.1.-), encoded by WP_048646781.1.
- Gamma-glutamyl-gamma aminobutyric acid + H2O => 4-Aminobutanoate + L-Glutamate in the cytosol. Gamma-glutamyl-gamma-aminobutyric acid hydrolase (EC 3.5.1.94), encoded by WP_048647576.1.
- ATP + L-Glutamate + Putrescine => ADP + Gamma-glutamyl-putrescine + H+ + Phosphate in the cytosol. Gamma glutamyl putrescine synthase (EC 6.3.1.11), encoded by WP_048648711.1.
- Gamma-glutamyl-putrescine + H2O + O2 => Gamma-glutamyl-gamma-butyraldehyde + Hydrogen peroxide + Ammonium in the cytosol. Gamma glutamyl putrescine oxidase, encoded by WP_048649523.1.

Subsystem: Alternate Carbon Metabolism